Sucrose metabolism in Cynara cardunculus var. scolymus

Class: Glycan biosynthesis. Proteins placed by automatic annotation (unreviewed entries).

Other members. Genes: Ccrd_025173 (A0A103XBA1), Ccrd_023143 (A0A103XXA7), Ccrd_022952 (A0A103XXS2)
